A6JQ37
Organism: Rattus norvegicus (translated from human by orthology)
Evidence: text mining, prediction, high-throughput screens or automatic expansion of pathway diagrams; not curated as such by hand
Identifier: A6JQ37

Text-mined or predicted regulation:
1. Transcription factors without a cited paper, each regulates transcription of A6JQ37: A0A8I5ZMQ8, E2f4, Egr1, Ets1, Gata2, Gata3, Hnf4a, Mitf, Tfap2c [PAZAR, DoRothEA confidence D]; A6JX14, Arid3a, Hhex, Hnf4g, Nfkb2, Stat5b, Tead2, Zfx [ReMap, DoRothEA confidence D]; Foxa1 [ENCODE-proximal, PAZAR, DoRothEA confidence D]; Nr2f6, Rxra [JASPAR, ReMap, DoRothEA confidence C]